Regulon: Brast04G090000 targets (part 2 of 3)
Species: Brachypodium stacei
Database: PlantRegMap
Method: promoter scan with the factor's binding motif, no further support

Genes with the motif in their promoter, continued:
Brast01G215900, Brast05G004900, Brast01G387400, Brast08G056800, Brast01G334600, Brast08G244500, Brast05G056600, Brast03G175900, Brast01G371300, Brast10G196300, Brast03G123400, Brast10G042000, Brast01G297000, Brast10G127800, Brast01G377900, Brast04G077600, Brast10G112300, Brast09G027000, Brast04G200000, Brast07G238900, Brast05G174900, Brast06G192700, Brast04G018700, Brast04G144400, Brast02G118300,
Brast06G137600, Brast08G156100, Brast02G393000, Brast05G049300, Brast02G015500, Brast02G224400, Brast08G139700, Brast06G241100, Brast10G183900, Brast08G117800, Brast03G282800, Brast04G058100, Brast09G127200, Brast02G202100, Brast04G031400, Brast05G214000, Brast05G152200, Brast05G294500, Brast01G339300, Brast06G060200, Brast03G289700, Brast07G239800, Brast01G386200, Brast02G156500, Brast05G292300,
Brast07G245000, Brast03G135600, Brast06G216300, Brast02G169600, Brast07G160200, Brast04G258300, Brast05G013700, Brast03G181000, Brast07G214100, Brast05G288800, Brast02G158200, Brast06G127500, Brast02G049600, Brast06G092200, Brast09G228600, Brast04G280300, Brast01G397700, Brast07G069500, Brast09G232300, Brast09G118900, Brast01G126700, Brast08G009400, Brast04G202400, Brast07G138200, Brast07G033500,
Brast07G104600, Brast05G020300, Brast08G003200, Brast02G016500, Brast07G011500, Brast09G073300, Brast10G007800, Brast05G138500, Brast05G284500, Brast08G120200, Brast03G251000, Brast09G150600, Brast04G320100, Brast08G023200, Brast05G044200, Brast01G277300, Brast02G304400, Brast04G325300, Brast08G006900, Brast07G035500, Brast02G182300, Brast05G071500, Brast09G046000, Brast01G357100, Brast04G237800,
Brast10G026400, Brast09G089800, Brast04G163900, Brast04G277500, Brast05G141800, Brast03G128900, Brast04G077000, Brast05G096900, Brast07G088800, Brast04G300700, Brast05G055700, Brast05G147600, Brast03G003900, Brast04G031900, Brast08G133200, Brast10G114900, Brast09G215800, Brast01G258300, Brast04G276900, Brast02G066800, Brast02G342100, Brast04G162600, Brast03G117500, Brast09G167000, Brast10G089800,
Brast04G337700, Brast06G044800, Brast09G017000, Brast01G382900, Brast02G326100, Brast09G135700, Brast09G245000, Brast03G213600, Brast05G038900, Brast06G242200, Brast05G185900, Brast06G207600, Brast02G207500, Brast02G141400, Brast05G193100, Brast09G168400, Brast08G177000, Brast07G178800, Brast01G111500, Brast02G154000, Brast08G208500, Brast07G050000, Brast03G060900, Brast09G088800, Brast01G276000,
Brast06G130100, Brast02G070500, Brast04G160400, Brast05G143200, Brast04G259900, Brast02G053800, Brast06G055300, Brast08G077600, Brast01G156400, Brast09G139700, Brast08G225200, Brast06G000500, Brast04G213700, Brast04G236100, Brast03G311300, Brast09G203800, Brast03G132100, Brast04G180600, Brast07G027400, Brast04G219100, Brast03G269900, Brast03G288600, Brast03G177200, Brast06G186600, Brast08G237800,
Brast05G254200, Brast07G162400, Brast07G151800, Brast06G075200, Brast04G032000, Brast08G044300, Brast01G368000, Brast03G172900, Brast08G227400, Brast05G093800, Brast02G361900, Brast08G231000, Brast03G065400, Brast08G176900, Brast04G095600, Brast09G061400, Brast06G050800, Brast08G210900, Brast05G104000, Brast02G117300, Brast03G019800, Brast01G269800, Brast06G048700, Brast04G088600, Brast09G199700,
Brast02G355400, Brast06G075700, Brast05G002500, Brast02G227100, Brast01G183200, Brast08G245600, Brast06G213200, Brast01G390100, Brast04G017900, Brast03G149000, Brast02G157300, Brast01G080800, Brast02G034200, Brast04G091900, Brast09G194400, Brast01G261400, Brast08G184700, Brast02G369200, Brast04G218300, Brast04G096000, Brast08G078400, Brast06G044000, Brast07G003700, Brast05G175200, Brast01G366500,
Brast01G044400, Brast03G163200, Brast01G075700, Brast05G181000, Brast05G284600, Brast01G038000, Brast04G330900, Brast03G296700, Brast03G260200, Brast01G330500, Brast01G135100, Brast07G026500, Brast04G180400, Brast01G306100, Brast03G095500, Brast02G353100, Brast09G248000, Brast10G174300, Brast06G182300, Brast02G106400, Brast05G151800, Brast05G078600, Brast03G302600, Brast10G127400, Brast09G041300,
Brast07G097800, Brast08G228300, Brast08G240400, Brast02G048000, Brast10G140100, Brast02G251400, Brast01G412700, Brast02G063500, Brast02G113900, Brast04G323600, Brast10G095600, Brast06G238600, Brast05G019000, Brast05G218700, Brast10G043300, Brast10G066600, Brast03G105300, Brast01G192700, Brast08G211400, Brast10G002900, Brast03G013000, Brast04G003000, Brast01G093400, Brast02G151200, Brast01G223900,
Brast10G178600, Brast01G393500, Brast04G336700, Brast02G273500, Brast04G092600, Brast05G291600, Brast07G062000, Brast02G309800, Brast09G271300, Brast01G398900, Brast10G065300, Brast04G212400, Brast02G110200, Brast02G264300, Brast03G049000, Brast04G291900, Brast07G160100, Brast07G236800, Brast08G017800, Brast07G113900, Brast04G272000, Brast05G228400, Brast03G267400, Brast10G003500, Brast05G297300,
Brast09G157000, Brast01G278900, Brast02G359400, Brast10G168800, Brast03G220000, Brast07G180700, Brast09G108900, Brast05G143400, Brast08G032900, Brast07G115400, Brast09G018000, Brast02G317300, Brast02G056200, Brast03G141000, Brast06G213700, Brast05G029300, Brast09G039000, Brast03G193900, Brast01G002900, Brast03G188800, Brast08G012700, Brast04G237100, Brast03G141300, Brast09G129300, Brast01G406300,
Brast05G265200, Brast04G229400, Brast06G007600, Brast03G127900, Brast09G182000, Brast09G135900, Brast02G267900, Brast10G158800, Brast06G079700, Brast04G078600, Brast06G164200, Brast04G261900, Brast02G304900, Brast07G138700, Brast02G122200, Brast08G200300, Brast04G301900, Brast04G315700, Brast05G111000, Brast06G162700, Brast01G088300, Brast04G111200, Brast03G264200, Brast05G101300, Brast07G061300,
Brast08G063800, Brast03G054700, Brast09G020900, Brast10G120700, Brast08G124500, Brast04G300000, Brast05G113200, Brast04G035600, Brast06G233800, Brast01G211500, Brast03G298500, Brast02G044700, Brast02G175300, Brast02G130600, Brast03G121400, Brast09G011100, Brast03G153300, Brast06G198300, Brast04G093600, Brast05G293700, Brast10G021300, Brast01G300600, Brast08G193300, Brast07G163400, Brast04G046100,
Brast01G402200, Brast01G336900, Brast06G093800, Brast01G002600, Brast07G245600, Brast03G279300, Brast02G193500, Brast09G035100, Brast09G238400, Brast04G099300, Brast09G053900, Brast03G229700, Brast01G034200, Brast04G190100, Brast05G083900, Brast09G163600, Brast07G104900, Brast06G205800, Brast02G375300, Brast09G249200, Brast05G253900, Brast09G155400, Brast06G035400, Brast04G277900, Brast01G167000,
Brast02G383100, Brast03G181900, Brast08G128600, Brast05G138100, Brast03G151800, Brast06G237100, Brast06G209000, Brast10G108900, Brast06G108200, Brast01G341700, Brast08G191900, Brast10G184800, Brast05G225700, Brast01G391800, Brast05G221800, Brast06G133000, Brast02G223700, Brast05G113900, Brast04G285600, Brast06G206800, Brast02G314900, Brast04G116200, Brast04G105800, Brast04G130400, Brast03G036600,
Brast02G189400, Brast02G189500, Brast01G361300, Brast05G057500, Brast07G219900, Brast06G130700, Brast05G136000, Brast03G299300, Brast05G299600, Brast07G101300, Brast02G258700, Brast04G306700, Brast05G003600, Brast10G016200, Brast05G275400, Brast05G089900, Brast04G106800, Brast08G117000, Brast03G288400, Brast02G250500, Brast01G236900, Brast03G308500, Brast03G202000, Brast08G017000, Brast05G212500,
Brast05G246300, Brast10G014400, Brast07G158000, Brast04G221000, Brast04G067300, Brast03G147400, Brast04G207000, Brast01G350000, Brast01G163000, Brast04G258000, Brast01G366200, Brast01G118200, Brast08G247800, Brast01G413100, Brast05G282100, Brast04G059900, Brast07G017600, Brast05G056300, Brast10G191900, Brast03G146600, Brast04G300800, Brast06G083300, Brast03G058300, Brast05G021400, Brast10G171400,
Brast04G036100, Brast10G001400, Brast01G270300, Brast03G307000, Brast03G074500, Brast06G132500, Brast05G234800, Brast03G104600, Brast01G029300, Brast01G258500, Brast02G300300, Brast05G184300, Brast07G047100, Brast05G037700, Brast05G093900, Brast07G111900, Brast03G275700, Brast04G079900, Brast04G139800, Brast01G286400, Brast01G231500, Brast02G022600, Brast01G212200, Brast08G068000, Brast02G089500,
Brast04G091300, Brast06G183200, Brast02G209700, Brast02G360000, Brast05G046600, Brast06G206100, Brast08G006700, Brast05G093700, Brast02G142500, Brast03G169800, Brast01G245600, Brast09G208600, Brast02G335800, Brast01G245300, Brast06G196500, Brast06G123900, Brast04G225500, Brast08G152300, Brast02G380900, Brast03G242600, Brast07G145800, Brast03G306100, Brast08G245800, Brast04G172500, Brast09G007800,
Brast02G312500, Brast02G392000, Brast10G157700, Brast10G156400, Brast10G002600, Brast06G139100, Brast01G029100, Brast01G216900, Brast02G219300, Brast01G257500, Brast10G003100, Brast04G302600, Brast09G085500, Brast05G295600, Brast05G246600, Brast04G226900, Brast02G139400, Brast04G186200, Brast06G007100, Brast03G154800, Brast06G134400, Brast03G296900, Brast01G203600, Brast06G062600, Brast01G211400,
Brast01G069000, Brast09G038800, Brast08G231100, Brast04G081200, Brast06G129700, Brast03G052400, Brast06G149500, Brast04G329600, Brast06G017300, Brast03G120600, Brast02G392600, Brast04G296400, Brast02G027900, Brast05G184900, Brast09G126500, Brast10G065600, Brast02G360900, Brast01G225900, Brast03G297100, Brast05G171700, Brast10G040900, Brast04G275400, Brast02G141700, Brast08G060200, Brast09G182500,
Brast07G137400, Brast02G228500, Brast05G299900, Brast10G092500, Brast06G130900, Brast09G144500, Brast01G041600, Brast04G230500, Brast02G217000, Brast01G299700, Brast01G196400, Brast01G134700, Brast08G142200, Brast05G014500, Brast02G388200, Brast02G273200, Brast05G298900, Brast10G055500, Brast07G010400, Brast08G241400, Brast01G270500, Brast08G052500, Brast06G087900, Brast07G001700, Brast10G184200,
Brast05G172800, Brast07G047600, Brast05G011500, Brast05G060100, Brast09G019600, Brast03G182800, Brast04G009700, Brast04G278300, Brast03G221200, Brast05G047700, Brast09G217200, Brast03G058700, Brast01G006800, Brast05G175900, Brast10G105200, Brast02G147800, Brast05G170800, Brast03G086100, Brast10G168400, Brast01G274700, Brast06G192900, Brast04G271400, Brast02G117500, Brast02G222300, Brast06G181800,
Brast07G229600, Brast10G145600, Brast10G111500, Brast04G293900, Brast07G008400, Brast05G302000, Brast08G244600, Brast04G247900, Brast07G225200, Brast02G062300, Brast03G097300, Brast04G229900, Brast08G089400, Brast06G025800, Brast07G211500, Brast07G047700, Brast02G098700, Brast05G224100, Brast02G240500, Brast09G254300, Brast10G091400, Brast09G204300, Brast10G100800, Brast03G028600, Brast02G267700,
Brast03G200900, Brast05G098300, Brast05G125700, Brast06G078900, Brast03G170000, Brast07G233500, Brast06G166900, Brast01G090600, Brast09G262500, Brast09G219800, Brast01G007800, Brast04G046200, Brast09G057700, Brast07G166800, Brast08G117900, Brast06G203700, Brast02G174100, Brast03G223600, Brast10G019400, Brast06G032500, Brast02G196800, Brast01G202100, Brast04G246900, Brast03G222300, Brast09G104600,
Brast02G211200, Brast07G225400, Brast03G235800, Brast02G201100, Brast03G186000, Brast05G251100, Brast07G137700, Brast07G041300, Brast03G042300, Brast04G219000, Brast05G229800, Brast03G312300, Brast05G093300, Brast05G034700, Brast05G073500, Brast04G066600, Brast01G021000, Brast02G165400, Brast06G228500, Brast04G007800, Brast05G179700, Brast08G117700, Brast02G187800, Brast03G144800, Brast01G274100,
Brast03G059300, Brast03G208400, Brast05G067200, Brast02G307500, Brast03G292700, Brast08G183100, Brast10G161900, Brast02G039200, Brast03G004500, Brast03G026000, Brast01G116200, Brast01G338800, Brast02G048200, Brast05G270800, Brast05G256600, Brast01G036600, Brast04G336300, Brast08G241500, Brast08G174100, Brast06G218200, Brast05G008300, Brast03G215100, Brast09G012600, Brast06G164900, Brast05G180600,
Brast10G078100, Brast06G140600, Brast04G063900, Brast01G074700, Brast05G024500, Brast10G025600, Brast05G206400, Brast05G167600, Brast09G140400, Brast06G219300, Brast02G253600, Brast02G236500, Brast07G031600, Brast03G301400, Brast05G153400, Brast02G239700, Brast03G121000, Brast08G179200, Brast06G156600, Brast10G152300, Brast01G367200, Brast04G264600, Brast06G017400, Brast05G077400, Brast06G011400,
Brast09G206200, Brast07G246100, Brast07G233900, Brast04G041500, Brast03G018000, Brast05G028100, Brast01G296600, Brast08G099300, Brast10G183100, Brast01G170900, Brast01G330100, Brast07G244900, Brast08G078300, Brast02G232600, Brast03G062900, Brast04G264500, Brast01G385100, Brast04G027500, Brast01G131200, Brast08G085000, Brast05G140900, Brast03G221300, Brast05G286000, Brast02G378400, Brast04G210400,
Brast07G096600, Brast01G106700, Brast02G277400, Brast05G233800, Brast09G045000, Brast08G180400, Brast05G124500, Brast09G160800, Brast09G106000, Brast08G202200, Brast02G353900, Brast08G136800, Brast07G212000, Brast02G034000, Brast05G214200, Brast10G086100, Brast08G200100, Brast04G180200, Brast03G190000, Brast04G037600, Brast02G313400, Brast08G189600, Brast03G085200, Brast07G235000, Brast03G276700,
Brast03G289500, Brast10G155300, Brast05G016800, Brast10G035700, Brast04G185900, Brast03G303400, Brast04G319500, Brast05G001800, Brast04G116300, Brast10G186500, Brast03G259200, Brast01G149300, Brast01G107000, Brast02G103900, Brast01G330600, Brast04G153800, Brast02G374200, Brast07G221500, Brast01G302700, Brast07G072200, Brast01G232300, Brast09G128700, Brast01G131000, Brast07G021800, Brast05G264000,
Brast02G153100, Brast01G006300, Brast02G185200, Brast08G088000, Brast04G019100, Brast05G243100, Brast05G260400, Brast10G109700, Brast04G051800, Brast04G076400, Brast09G020600, Brast04G198400, Brast01G315300, Brast02G003600, Brast01G372500, Brast06G245500, Brast10G134000, Brast03G109300, Brast05G112200, Brast03G256900, Brast04G008600, Brast08G228200, Brast06G167100, Brast05G020700, Brast02G269600,
Brast03G013600, Brast02G330500, Brast05G190400, Brast06G238200, Brast01G066400, Brast06G174300, Brast04G085300, Brast06G237800, Brast01G060500, Brast03G286500, Brast02G321800, Brast01G234000, Brast03G130800, Brast06G025100, Brast04G055200, Brast08G078000, Brast07G103700, Brast02G113800, Brast04G048400, Brast07G223000, Brast02G156700, Brast03G221000, Brast01G103700, Brast09G158300, Brast02G283600,
Brast05G192000, Brast07G204900, Brast01G014100, Brast04G004600, Brast02G070600, Brast09G190600, Brast02G223600, Brast10G134900, Brast04G173700, Brast02G305500, Brast05G099600, Brast10G110400, Brast07G238600, Brast01G167600, Brast10G159100, Brast09G247300, Brast04G230100, Brast05G267800, Brast03G138900, Brast03G054800, Brast04G310600, Brast07G214200, Brast05G030100, Brast01G388400, Brast04G156100,
Brast02G153400, Brast07G212500, Brast02G025900, Brast02G061900, Brast10G071100, Brast03G052600, Brast01G097200, Brast10G167900, Brast09G097600, Brast02G236400, Brast01G194100, Brast04G310900, Brast07G079800, Brast04G171900, Brast04G035000, Brast02G304200, Brast07G146100, Brast05G154400, Brast07G220500, Brast02G037500, Brast04G082500, Brast09G037300, Brast02G310200, Brast01G114700, Brast10G011200,
Brast10G024900, Brast03G044600, Brast01G402500, Brast03G151000, Brast08G070700, Brast03G131300, Brast04G146600, Brast08G213600, Brast01G155100, Brast07G107300, Brast01G201900, Brast05G164300, Brast04G159300, Brast01G022300, Brast04G126800, Brast04G315600, Brast02G022500, Brast09G053100, Brast02G100500, Brast08G088300, Brast09G208900, Brast03G088800, Brast09G070100, Brast10G147100, Brast05G063700,
Brast01G199600, Brast04G309900, Brast07G068200, Brast10G138200, Brast08G180200, Brast07G119600, Brast08G026200, Brast04G110500, Brast08G024000, Brast05G235800, Brast01G368200, Brast07G212800, Brast02G085500, Brast10G000600, Brast03G231300, Brast08G036100, Brast08G250100, Brast06G024900, Brast01G198900, Brast06G246700, Brast03G145900, Brast04G018000, Brast09G019100, Brast05G262800, Brast01G186200,
Brast02G257300, Brast10G074800, Brast09G201600, Brast02G044900, Brast04G151400, Brast10G197100, Brast03G159200, Brast04G104500, Brast01G296100, Brast05G117800, Brast03G126600, Brast04G165000, Brast10G149900, Brast05G125300, Brast04G097900, Brast08G166200, Brast09G178900, Brast02G142800, Brast04G071100, Brast01G342000, Brast05G283100, Brast08G091500, Brast02G224300, Brast01G095500, Brast05G170900,
Brast06G018700, Brast07G047200, Brast07G181600, Brast05G088400, Brast01G043100, Brast02G317000, Brast06G144200, Brast03G307600, Brast04G205500, Brast04G288700, Brast02G374000, Brast04G294000, Brast02G339800, Brast01G001000, Brast07G208200, Brast05G165000, Brast04G152500, Brast01G144900, Brast05G165200, Brast03G039500, Brast02G292700, Brast04G176900, Brast01G371500, Brast03G076600, Brast06G229000,
Brast06G229400, Brast02G037200, Brast04G293600, Brast04G338100, Brast04G299800, Brast08G094100, Brast05G206300, Brast03G236600, Brast10G187500, Brast02G314100, Brast01G327500, Brast07G088700, Brast06G124800, Brast05G042600, Brast03G055800, Brast05G128200, Brast03G268400, Brast07G101500, Brast02G212200, Brast01G309000, Brast02G242100, Brast07G198500, Brast03G167500, Brast06G202700, Brast05G008500,
Brast07G168700, Brast01G260400, Brast03G129600, Brast07G180200, Brast08G211700, Brast03G144300, Brast05G070600, Brast02G093700, Brast05G274000, Brast08G117500, Brast08G218900, Brast04G288000, Brast08G242300, Brast03G227900, Brast09G070800, Brast02G086900, Brast03G258100, Brast09G064200, Brast07G130700, Brast09G156600, Brast03G175000, Brast02G187500, Brast03G215000, Brast02G151000, Brast01G035500,
Brast05G087500, Brast03G292400, Brast09G243800, Brast09G065000, Brast09G245600, Brast01G288200, Brast10G034000, Brast04G103000, Brast04G065100, Brast09G211800, Brast04G216000, Brast09G008300, Brast02G003700, Brast08G209800, Brast08G151900, Brast01G137300, Brast04G022000, Brast05G204600, Brast07G069800, Brast01G076300, Brast09G058000, Brast06G189100, Brast08G045500, Brast05G128500, Brast07G229800,
Brast03G090400, Brast07G020200, Brast01G377800, Brast06G218400, Brast03G041500, Brast01G008500, Brast02G138400, Brast04G005400, Brast07G218200, Brast07G111300, Brast10G117700, Brast02G162300, Brast01G362900, Brast04G146300, Brast02G234700, Brast09G261600, Brast02G039300, Brast10G121300, Brast05G056200, Brast01G343100, Brast01G238900, Brast01G327400, Brast02G363800, Brast08G004100, Brast01G183800,
Brast03G159400, Brast10G094600, Brast02G085300, Brast03G254700, Brast01G350700, Brast09G082700, Brast03G057600, Brast02G161200, Brast01G081200, Brast10G199000, Brast03G170500, Brast01G298300, Brast10G135900, Brast09G252200, Brast03G160800, Brast06G032400, Brast10G084100, Brast06G199800, Brast03G312800, Brast04G294400, Brast02G008700, Brast04G005300, Brast02G228600, Brast09G001500, Brast01G025500,
Brast01G301200, Brast03G233600, Brast01G004200, Brast01G289100, Brast10G023700, Brast02G002900, Brast03G172000, Brast10G115200, Brast07G222700, Brast08G051600, Brast04G255700, Brast06G237900, Brast03G040000, Brast05G030900, Brast10G075000, Brast07G197300, Brast09G026400, Brast01G374300, Brast05G293300, Brast03G116600, Brast01G146300, Brast05G011200, Brast10G140400, Brast08G056200, Brast10G023600,
Brast06G043000, Brast07G106000, Brast09G087800, Brast01G153100, Brast09G052700, Brast02G098200, Brast02G188700, Brast08G139900, Brast04G327300, Brast06G142900, Brast05G268700, Brast10G107500, Brast02G046200, Brast01G366400, Brast02G163300, Brast04G141900, Brast02G347200, Brast05G022000, Brast06G228400, Brast01G315500, Brast07G077200, Brast01G098400, Brast09G065100, Brast08G226400, Brast04G258900,
Brast04G288400, Brast04G328700, Brast03G039200, Brast09G206400, Brast08G194200, Brast02G062200, Brast10G047700, Brast01G080300, Brast08G164600, Brast10G046300, Brast04G065500, Brast06G092000, Brast08G246000, Brast04G175300, Brast01G223300, Brast08G207700, Brast07G175500, Brast10G140600, Brast02G019600, Brast06G156500, Brast01G108300, Brast10G180800, Brast04G187100, Brast03G288000, Brast08G089300,
Brast08G116700, Brast06G176400, Brast09G087200, Brast04G277700, Brast01G175200, Brast10G181900, Brast10G096500, Brast05G026800, Brast02G075900, Brast09G117700, Brast09G009200, Brast04G032600, Brast04G154600, Brast06G130500, Brast03G177800, Brast05G257600, Brast01G217800, Brast06G088100, Brast05G228300, Brast02G122900, Brast05G080700, Brast07G110900, Brast01G243000, Brast03G217500, Brast03G219100,
Brast07G239300, Brast09G092200, Brast06G198800, Brast06G085800, Brast08G041000, Brast02G165700, Brast04G008900, Brast01G252100, Brast01G294800, Brast05G108200, Brast05G212700, Brast08G096000, Brast01G307500, Brast09G265000, Brast08G057300, Brast07G154400, Brast01G016600, Brast09G246300, Brast04G139600, Brast10G122400, Brast06G102300, Brast08G147200, Brast07G041900, Brast03G171400, Brast02G162900,
Brast05G213800, Brast01G162700, Brast08G229000, Brast03G001600, Brast05G017900, Brast01G261900, Brast06G019900, Brast08G162600, Brast03G174400, Brast09G186000, Brast04G140100, Brast03G183600, Brast02G321900, Brast05G233900, Brast09G117800, Brast09G232700, Brast09G251500, Brast10G144600, Brast06G233700, Brast04G328800, Brast02G075400, Brast07G212900, Brast09G032100, Brast01G296500, Brast05G204500,
Brast01G274400, Brast07G179600, Brast07G159400, Brast08G091400, Brast09G249900, Brast02G219200, Brast07G055100, Brast07G000100, Brast01G254200, Brast02G185000, Brast09G003200, Brast02G349700, Brast03G024400, Brast02G056700, Brast01G271100, Brast08G001900, Brast02G038700, Brast10G029800, Brast06G208000, Brast10G179900, Brast08G216900, Brast03G232200, Brast04G315300, Brast10G170600, Brast03G262800,
Brast08G047900, Brast07G216200, Brast07G061000, Brast06G205700, Brast03G056500, Brast10G199700, Brast02G095200, Brast03G235100, Brast02G197500, Brast06G080800, Brast07G216900, Brast09G177400, Brast09G067000, Brast10G043800, Brast02G006000, Brast06G216500, Brast01G081400, Brast06G189000, Brast03G192700, Brast08G010000, Brast06G218300, Brast05G081600, Brast06G233500, Brast01G083500, Brast06G056800,
Brast05G185600, Brast01G209200, Brast05G022700, Brast01G028700, Brast01G314100, Brast06G181200, Brast02G178000, Brast04G142000, Brast02G009000, Brast09G070400, Brast09G059800, Brast06G065700, Brast03G076200, Brast01G071800, Brast09G218300, Brast04G310400, Brast04G093300, Brast09G214500, Brast02G130100, Brast10G146200, Brast09G160700, Brast09G255400, Brast09G026200, Brast07G124900, Brast08G199100,
Brast03G121900, Brast04G161600, Brast05G072200, Brast05G217700, Brast10G200800, Brast10G078300, Brast08G128400, Brast06G097500, Brast08G114200, Brast02G379500, Brast01G342100, Brast03G053100, Brast10G016600, Brast08G047700, Brast02G255700, Brast08G188300, Brast04G322300, Brast05G045900, Brast03G282400, Brast02G241800, Brast09G007000, Brast07G008700, Brast01G004300, Brast07G221600, Brast10G190100,
Brast04G179800, Brast01G227500, Brast08G156500, Brast08G053700, Brast04G154500, Brast01G339100, Brast06G211100, Brast04G301100, Brast01G124500, Brast01G100200, Brast02G193700, Brast06G222000, Brast07G237900, Brast08G069000, Brast03G093300, Brast06G088300, Brast01G016800, Brast02G290600, Brast02G156100, Brast03G303000, Brast01G042600, Brast03G228400, Brast05G013900, Brast01G356600, Brast10G034600,
Brast01G120900, Brast09G060800, Brast02G093400, Brast01G037500, Brast08G222600, Brast08G138600, Brast04G317400, Brast05G036900, Brast01G070600, Brast04G317800, Brast03G306200, Brast05G234200, Brast02G323200, Brast06G074100, Brast04G221400, Brast03G032000, Brast01G302000, Brast01G351400, Brast04G037900, Brast07G094500, Brast06G024800, Brast02G076000, Brast02G264600, Brast09G186200, Brast01G067500
